One subsystem of AGORA2 Leptotrichia goodfellowii F0264, a genome-scale metabolic model of Leptotrichia goodfellowii F0264, version 2.01: 6 reactions and 3 genes.
Reactions are grouped by the subsystem they have in other AGORA2 strains.

1. 4-Hydroxy-L-threonine synthase, EC 4.2.3.1
   H2O + O-Phospho-4-hydroxy-L-threonine -> 4-Hydroxy-L-threonine + phosphate  (cytoplasm)
   Genes: HMPREF0554_RS01825

2. Erythrose 4-phosphate dehydrogenase, EC 1.2.1.72
   D-Erythrose 4-phosphate + H2O + NAD+ <-> 4-Phospho-D-erythronate + 2 H+ + NADH  (cytoplasm)
   Genes: HMPREF0554_RS10800

3. Pyridoxine 5-Phosphate Oxidase, EC 1.4.3.5
   O2 + Pyridoxine 5-phosphate -> Hydrogen peroxide + Pyridoxal 5-phosphate  (cytoplasm)
   Genes: HMPREF0554_RS07115

4. pyridoxine 5-phosphate oxidase (anaerboic, EC 1.4.3.5
   NAD+ + Pyridoxine 5-phosphate -> H+ + NADH + Pyridoxal 5-phosphate  (cytoplasm)

5. Pyridoxine biosynthesis glutamine amidotransferase, EC 2.4.2.-
   Glyceraldehyde 3-phosphate + L-glutamine + D-ribulose 5-phosphate(2-) -> L-glutamate + 3 H2O + H+ + phosphate + Pyridoxal 5-phosphate  (cytoplasm)

6. Pyridoxamine 5-Phosphate Oxidase, EC 1.4.3.5
   H2O + O2 + Pyridoxamine 5-phosphate -> Hydrogen peroxide + Ammonium + Pyridoxal 5-phosphate  (cytoplasm)
   Genes: HMPREF0554_RS07115

Genes: HMPREF0554_RS01825, HMPREF0554_RS10800, HMPREF0554_RS07115

Subsystem: Vitamin B6 metabolism